# Dioxin degradation - Amycolatopsis nalaikhensis
KEGG pathway anw00621
Organism: Amycolatopsis nalaikhensis (Prokaryotes > Bacteria > Actinomycetota > Amycolatopsis)
Projected from a reference pathway through KEGG orthologs, so not all of it need apply to this organism.
Only part of this genome's gene assignments is listed here.
Class: Metabolism > Xenobiotics biodegradation and metabolism

## Reactions
cis-2,3-Dihydro-2,3-dihydroxybiphenyl => Biphenyl-2,3-diol. cis-2,3-Dihydro-2,3-dihydroxybiphenyl + NAD+ <=> Biphenyl-2,3-diol + NADH + H+ (R05239, EC 1.3.1.56). Catalysed by cis-2,3-dihydrobiphenyl-2,3-diol dehydrogenase: hcaB (QP939_26525).
cis-2,3-Dihydro-2,3-dihydroxy-4'-chlorobiphenyl => 2,3-Dihydroxy-4'-chlorobiphenyl. cis-2,3-Dihydro-2,3-dihydroxy-4'-chlorobiphenyl + NAD+ <=> 2,3-Dihydroxy-4'-chlorobiphenyl + NADH + H+ (R05241, EC 1.3.1.56). Catalysed by cis-2,3-dihydrobiphenyl-2,3-diol dehydrogenase: hcaB.
2-Hydroxy-2,4-pentadienoate => 4-Hydroxy-2-oxopentanoate. 2-Hydroxy-2,4-pentadienoate + H2O <=> 4-Hydroxy-2-oxopentanoate (R02601, EC 4.2.1.80). Catalysed by 2-keto-4-pentenoate hydratase: QP939_17775.
4-Hydroxy-2-oxopentanoate => Pyruvate + Acetaldehyde. Acetaldehyde + Pyruvate <=> 4-Hydroxy-2-oxopentanoate (R00750, EC 4.1.3.39). Catalysed by 4-hydroxy 2-oxovalerate aldolase: dmpG (QP939_26555), dmpG (QP939_43155).
2-Hydroxymuconate <=> gamma-Oxalocrotonate (R03966, EC 5.3.2.6). Catalysed by 4-oxalocrotonate tautomerase: QP939_46435.
